L-tryptophan degradation via kynurenine pathway in Fusarium poae

Class: Amino-acid degradation. Proteins placed by automatic annotation (unreviewed entries).

Sub-pathway: L-kynurenine from L-tryptophan
Step 2 of 2: arylformamidase (EC 3.5.1.9). Genes: FPOA_10112 (A0A1B8AD33)
  N-formyl-L-kynurenine + H2O = L-kynurenine + formate + H(+) [RHEA:13009]
